A KEGG organism pathway
Organism: Aquimarina rhodophyticola (Prokaryotes > Bacteria > Bacteroidota > Aquimarina)
The steps and any description are KEGG's general ones. This genome's genes are matched to them by orthology.
Only part of this genome's gene assignments is listed here.

Reactions:
- 3-Oxo-OPC8-CoA => OPC6-CoA. OPC6-CoA + Acetyl-CoA <=> CoA + 3-Oxo-OPC8-CoA (R07891, EC 2.3.1.16). Catalysed by acetyl-CoA acyltransferase: ACE939_07835.
- 3-Oxo-OPC6-CoA => OPC4-CoA. OPC4-CoA + Acetyl-CoA <=> CoA + 3-Oxo-OPC6-CoA (R07895, EC 2.3.1.16). Catalysed by acetyl-CoA acyltransferase: ACE939_07835.
- 3-Oxo-OPC4-CoA => (+)-7-Isojasmonic acid CoA. (+)-7-Isojasmonic acid CoA + Acetyl-CoA <=> CoA + 3-Oxo-OPC4-CoA (R07899, EC 2.3.1.16). Catalysed by acetyl-CoA acyltransferase: ACE939_07835.

The pathway described above: alpha-Linolenic acid metabolism - Aquimarina rhodophyticola
KEGG pathway arho00592
Class: Metabolism > Lipid metabolism
